Pathway: Quorum sensing - Lactobacillus gasseri ATCC 33323
KEGG pathway lga02024
Organism: Lactobacillus gasseri ATCC 33323 (Prokaryotes > Bacteria > Bacilli > Lactobacillus)
Derived from the reference map by orthology, which does not show that the pathway is active here.
Class: Cellular Processes > Cellular community - prokaryotes

Interactions and regulation (reference wiring, genes placed by orthology):
- LGAS_1662 [luxS] is linked to R-THMF (relation type not given).

Genes:
- LGAS_1662: Autoinducer AI2 synthesis LuxS-like protein [K07173; EC 4.4.1.21]
- LGAS_1148: Predicted glycosyltransferase [K12990; EC 2.4.1.-]
- LGAS_0047: amino acid/polyamine/organocation transporter, APC superfamily [K20265]
- LGAS_0728: ABC-type oligopeptide transport system, periplasmic component [K02035]
- LGAS_0778: ABC-type oligopeptide transport system, periplasmic component [K02035]
- LGAS_0779: ABC-type oligopeptide transport system, periplasmic component [K02035]
- LGAS_1666: ABC-type oligopeptide transport system, periplasmic component [K02035]
- LGAS_0776: ABC-type dipeptide/oligopeptide/nickel transport system, permease component [K02033]
- LGAS_0777: ABC-type dipeptide/oligopeptide/nickel transport system, permease component [K02034]
- LGAS_0774: ABC-type dipeptide/oligopeptide/nickel transport system, ATPase component [K02031]
- LGAS_0775: ABC-type oligopeptide transport system, ATPase component [K02032]
- LGAS_0145: tagatose-bisphosphate aldolase [K01635; EC 4.1.2.40]
- LGAS_1396: Preprotein translocase subunit YidC [K03217]
- LGAS_1896: Preprotein translocase subunit YidC [K03217]
- LGAS_0354: protein translocase subunit secE/sec61 gamma [K03073]
- LGAS_1304: Preprotein translocase subunit SecG [K03075]
- LGAS_0310: protein translocase subunit secY/sec61 alpha [K03076]
- LGAS_0416: protein translocase subunit yajC [K03210]
- LGAS_1331: protein translocase subunit secA [K03070; EC 7.4.2.8]
- LGAS_0782: signal recognition particle-docking protein FtsY [K03110]
- LGAS_0785: signal recognition particle subunit FFH/SRP54 (srp54) [K03106; EC 3.6.5.4]
- LGAS_1495: ABC-type multidrug transport system, ATPase component [K20490]
- LGAS_1494: hypothetical protein [K20491]
